Galactarate degradation in Gallibacterium salpingitidis

Class: Carbohydrate acid metabolism. Proteins placed by automatic annotation (unreviewed entries).

Sub-pathway: D-glycerate from galactarate
Step 1 of 3: galactarate dehydratase (EC 4.2.1.42). Genes: garD (QS62_03835, A0A1A7P0A2)
  galactarate = 5-dehydro-4-deoxy-D-glucarate + H2O [RHEA:16005]
Step 2 of 3: 2-dehydro-3-deoxyglucarate aldolase (EC 4.1.2.20). Genes: garL (QS62_03815, A0A1A7P0H9)
  2-dehydro-3-deoxy-D-glucarate = 2-hydroxy-3-oxopropanoate + pyruvate [RHEA:10268]
  5-dehydro-4-deoxy-D-glucarate = 2-hydroxy-3-oxopropanoate + pyruvate [RHEA:27726]
  D-glyceraldehyde + pyruvate = 2-dehydro-3-deoxy-L-galactonate [RHEA:80055]
Step 3 of 3: 2-hydroxy-3-oxopropionate reductase (EC 1.1.1.60). Genes: garR (QS62_03820, A0A1A7NYH0)
  (R)-glycerate + NADP(+) = 2-hydroxy-3-oxopropanoate + NADPH + H(+) [RHEA:18841]
  (R)-glycerate + NAD(+) = 2-hydroxy-3-oxopropanoate + NADH + H(+) [RHEA:18845]
